# alpha-Linolenic acid metabolism - Colletotrichum lupini
KEGG pathway clup00592
Organism: Colletotrichum lupini (Eukaryotes > Fungi > Ascomycetes > Sordariomycetes)
Projected from a reference pathway through KEGG orthologs, so not all of it need apply to this organism.
Only part of this genome's gene assignments is listed here.
Class: Metabolism > Lipid metabolism

[Reactions]
- OPC8-CoA => trans-2-Enoyl-OPC8-CoA. OPC8-CoA + FAD <=> trans-2-Enoyl-OPC8-CoA + FADH2 (R07888, EC 1.3.3.6). Catalysed by acyl-CoA oxidase: CLUP02_11757.
- 3-Oxo-OPC8-CoA => OPC6-CoA. OPC6-CoA + Acetyl-CoA <=> CoA + 3-Oxo-OPC8-CoA (R07891, EC 2.3.1.16). Catalysed by acetyl-CoA acyltransferase 1: CLUP02_15894, CLUP02_16388, CLUP02_17122.
- OPC6-CoA => trans-2-Enoyl-OPC6-CoA. OPC6-CoA + FAD <=> trans-2-Enoyl-OPC6-CoA + FADH2 (R07892, EC 1.3.3.6). Catalysed by acyl-CoA oxidase: CLUP02_11757.
- 3-Oxo-OPC6-CoA => OPC4-CoA. OPC4-CoA + Acetyl-CoA <=> CoA + 3-Oxo-OPC6-CoA (R07895, EC 2.3.1.16). Catalysed by acetyl-CoA acyltransferase 1: CLUP02_15894, CLUP02_16388, CLUP02_17122.
- OPC4-CoA => trans-2-Enoyl-OPC4-CoA. OPC4-CoA + FAD <=> trans-2-Enoyl-OPC4-CoA + FADH2 (R07896, EC 1.3.3.6). Catalysed by acyl-CoA oxidase: CLUP02_11757.
- 3-Oxo-OPC4-CoA => (+)-7-Isojasmonic acid CoA. (+)-7-Isojasmonic acid CoA + Acetyl-CoA <=> CoA + 3-Oxo-OPC4-CoA (R07899, EC 2.3.1.16). Catalysed by acetyl-CoA acyltransferase 1: CLUP02_15894, CLUP02_16388, CLUP02_17122.
- Phosphatidylcholine => (9Z,12Z,15Z)-Octadecatrienoic acid. Phosphatidylcholine + H2O <=> 1-Acyl-sn-glycero-3-phosphocholine + (9Z,12Z,15Z)-Octadecatrienoic acid (R07859, EC 3.1.1.4). Catalysed by TAG lipase / steryl ester hydrolase / phospholipase A2 / LPA acyltransferase: CLUP02_14414; cytosolic phospholipase A2: CLUP02_18083.
